Multi-process regulation > phosphatidylinositol and inositol phosphate system > biosynthesis > phosphatidylinositol kinase activities > phosphatidylinositol 4-kinase activities > phosphatidylinositol 4-kinase (PI4K-alpha)
Lactuca sativa, MapMan bin assignment (PLAZA 5.0)

Identifier: 27.5.1.4.2.1
Parent bin: Multi-process regulation > phosphatidylinositol and inositol phosphate system > biosynthesis > phosphatidylinositol kinase activities > phosphatidylinositol 4-kinase activities

Genes assigned to this bin (2):
- Lsat_1_v5_gn_9_109381
- Lsat_1_v5_gn_5_118040
